Carbohydrate-active enzymes of one genome, by CAZy family (locus or protein name [GenBank protein]).
Glycoside Hydrolases (GH) in 4 proteins; GlycosylTransferases (GT) in 25 proteins; Carbohydrate Esterases (CE) in 1 proteins; Carbohydrate-Binding Modules (CBM) in 1 proteins

GH23 (1): A9460_04365 [QBL13603.1]
GH23+CBM50 (1): A9460_04680 [QBL13664.1]
GHnc (2): A9460_07710 [QBL14199.1]; A9460_00065 [QBL12811.1]
GT2 (6): A9460_01790 [QBL13126.1]; A9460_06485 [QBL13973.1]; A9460_06515 [QBL13977.1]; A9460_01875 [QBL13140.1]; A9460_01805 [QBL13129.1]; A9460_01800 [QBL13128.1]
GT2+GT2 (1): A9460_01785 [QBL13125.1]
GT2+GT32 (1): A9460_01795 [QBL13127.1]
GT4 (3): A9460_01755 [QBL13119.1]; A9460_01750 [QBL13118.1]; A9460_01740 (PglA) [QBL13116.1]
GT9 (2): A9460_01880 (WaaF) [QBL13141.1]; A9460_01775 (WaaC) [QBL13123.1]
GT19 (1): A9460_01135 [QBL13005.1]
GT28 (1): A9460_04210 (MurG) [QBL13575.1]
GT30 (1): A9460_03050 [QBL13357.1]
GT51 (2): A9460_02680 [QBL13288.1]; A9460_00490 (PbpC) [QBL12889.1]
GT66 (1): A9460_01745 [QBL13117.1]
GT107+GT107 (1): A9460_06410 [QBL13961.1]
GT119 (2): A9460_04910 [QBL13708.1]; A9460_05305 (FtsW) [QBL13767.1]
GTnc (2): A9460_01375 (PseG) [QBL13050.1]; A9460_06520 [QBL13978.1]
CE11 (1): A9460_06925 [QBL14271.1]

Together, these records describe Campylobacter volucris 2014D-0083.